Organism: Lactuca sativa
Source: MapMan bin assignment (PLAZA 5.0)

Methylation (13):
Lsat_1_v5_gn_1_29280, Lsat_1_v5_gn_1_62020, Lsat_1_v5_gn_2_95881, Lsat_1_v5_gn_4_139420, Lsat_1_v5_gn_4_151541, Lsat_1_v5_gn_4_76561, Lsat_1_v5_gn_5_97280, Lsat_1_v5_gn_6_84020, Lsat_1_v5_gn_7_8340, Lsat_1_v5_gn_8_59100, Lsat_1_v5_gn_8_6881, Lsat_1_v5_gn_8_69561, Lsat_1_v5_gn_9_57541

Pseudouridylation (8):
Lsat_1_v5_gn_5_182900, Lsat_1_v5_gn_9_10421, Lsat_1_v5_gn_4_68860, Lsat_1_v5_gn_8_145841, Lsat_1_v5_gn_8_24760, Lsat_1_v5_gn_2_87640, Lsat_1_v5_gn_2_113040, Lsat_1_v5_gn_4_170400

MapMan bin: Protein biosynthesis > ribosome biogenesis > rRNA biosynthesis > post-transcriptional rRNA modification
Identifier: 17.1.1.2
Parent bin: Protein biosynthesis > ribosome biogenesis > rRNA biosynthesis
Child terms with annotated genes: Protein biosynthesis > ribosome biogenesis > rRNA biosynthesis > post-transcriptional rRNA modification > methylation (13); Protein biosynthesis > ribosome biogenesis > rRNA biosynthesis > post-transcriptional rRNA modification > pseudouridylation (8)
